A KEGG organism pathway
Organism: Brucella sp. 2002734562 (Prokaryotes > Bacteria > Alphaproteobacteria > Brucella)
The steps and any description are KEGG's general ones. This genome's genes are matched to them by orthology.

Reaction sequence 1
Step 1: Pyruvate => (S)-2-Acetolactate. (S)-2-Acetolactate + CO2 <=> 2 Pyruvate (R00226, EC 2.2.1.6). Catalysed by acetolactate synthase I/II/III large subunit: BFS01_06695, BFS01_11785; acetolactate synthase I/III small subunit: BFS01_06690.
Step 2: (S)-2-Acetolactate <=> 3-Hydroxy-3-methyl-2-oxobutanoic acid (R05071, EC 1.1.1.86). Catalysed by ketol-acid reductoisomerase: BFS01_06660.
Step 3: 3-Hydroxy-3-methyl-2-oxobutanoic acid <=> (R)-2,3-Dihydroxy-3-methylbutanoate. (R)-2,3-Dihydroxy-3-methylbutanoate + NADP+ <=> 3-Hydroxy-3-methyl-2-oxobutanoic acid + NADPH + H+ (R04440, EC 1.1.1.86). Catalysed by ketol-acid reductoisomerase: BFS01_06660.
* Alternative to steps 2-3: (S)-2-Acetolactate => (R)-2,3-Dihydroxy-3-methylbutanoate. (R)-2,3-Dihydroxy-3-methylbutanoate + NADP+ <=> (S)-2-Acetolactate + NADPH + H+ (R04439, EC 1.1.1.86). Catalysed by ketol-acid reductoisomerase: BFS01_06660.
Step 4: (R)-2,3-Dihydroxy-3-methylbutanoate => 3-Methyl-2-oxobutanoic acid. (R)-2,3-Dihydroxy-3-methylbutanoate <=> 3-Methyl-2-oxobutanoic acid + H2O (R04441, EC 4.2.1.9). Catalysed by dihydroxy-acid dehydratase: BFS01_00460.
Step 5: 3-Methyl-2-oxobutanoic acid => L-Valine. L-Valine + 2-Oxoglutarate <=> 3-Methyl-2-oxobutanoic acid + L-Glutamate (R01214, EC 2.6.1.42). Catalysed by branched-chain amino acid aminotransferase: BFS01_13095.
Step 6: New starting compound: 2-Oxobutanoate => (S)-2-Aceto-2-hydroxybutanoate. Pyruvate + 2-Oxobutanoate <=> (S)-2-Aceto-2-hydroxybutanoate + CO2 (R08648, EC 2.2.1.6). Catalysed by acetolactate synthase I/II/III large subunit: BFS01_06695, BFS01_11785; acetolactate synthase I/III small subunit: BFS01_06690.
Step 7: (S)-2-Aceto-2-hydroxybutanoate <=> (R)-3-Hydroxy-3-methyl-2-oxopentanoate (R05069, EC 1.1.1.86). Catalysed by ketol-acid reductoisomerase: BFS01_06660.
Step 8: (R)-3-Hydroxy-3-methyl-2-oxopentanoate <=> (R)-2,3-Dihydroxy-3-methylpentanoate. (R)-2,3-Dihydroxy-3-methylpentanoate + NADP+ <=> (R)-3-Hydroxy-3-methyl-2-oxopentanoate + NADPH + H+ (R05068, EC 1.1.1.86). Catalysed by ketol-acid reductoisomerase: BFS01_06660.
Step 9: (R)-2,3-Dihydroxy-3-methylpentanoate => (S)-3-Methyl-2-oxopentanoic acid. (R)-2,3-Dihydroxy-3-methylpentanoate <=> (S)-3-Methyl-2-oxopentanoic acid + H2O (R05070, EC 4.2.1.9). Catalysed by dihydroxy-acid dehydratase: BFS01_00460.
Step 10: (S)-3-Methyl-2-oxopentanoic acid => L-Isoleucine. L-Isoleucine + 2-Oxoglutarate <=> (S)-3-Methyl-2-oxopentanoic acid + L-Glutamate (R02199, EC 2.6.1.42). Catalysed by branched-chain amino acid aminotransferase: BFS01_13095.

Reaction sequence 2
Step 1: 3-Methyl-2-oxobutanoic acid + Acetyl-CoA => alpha-Isopropylmalate. alpha-Isopropylmalate + CoA <=> Acetyl-CoA + 3-Methyl-2-oxobutanoic acid + H2O (R01213, EC 2.3.3.13). Catalysed by 2-isopropylmalate synthase: BFS01_03320, BFS01_07525.
Step 2: alpha-Isopropylmalate <=> (2R,3S)-3-Isopropylmalate. alpha-Isopropylmalate <=> 2-Isopropylmaleate + H2O (R03968, EC 4.2.1.33). Catalysed by 3-isopropylmalate/(R)-2-methylmalate dehydratase large subunit: BFS01_09090; 3-isopropylmalate/(R)-2-methylmalate dehydratase small subunit: BFS01_12090. Then: (2R,3S)-3-Isopropylmalate <=> 2-Isopropylmaleate + H2O (R04001, EC 4.2.1.33). Catalysed by 3-isopropylmalate/(R)-2-methylmalate dehydratase large subunit: BFS01_09090; 3-isopropylmalate/(R)-2-methylmalate dehydratase small subunit: BFS01_12090.
Step 3: (2R,3S)-3-Isopropylmalate => 4-Methyl-2-oxopentanoate. (2R,3S)-3-Isopropylmalate + NAD+ <=> (2S)-2-Isopropyl-3-oxosuccinate + NADH + H+ (R04426, EC 1.1.1.85). Catalysed by 3-isopropylmalate dehydrogenase: BFS01_12055. Then: 4-Methyl-2-oxopentanoate + CO2 <=> (2S)-2-Isopropyl-3-oxosuccinate (R01652). Non-enzymatic.

Reaction sequence 3 (genes listed for only part of it)
Step 1: Pyruvate => (R)-2-Methylmalate. Reaction R07399. No gene is listed for this step.
Step 2: (R)-2-Methylmalate => 2-Methylmaleate. (R)-2-Methylmalate <=> 2-Methylmaleate + H2O (R03896, EC 4.2.1.35). Catalysed by 3-isopropylmalate/(R)-2-methylmalate dehydratase large subunit: BFS01_09090; 3-isopropylmalate/(R)-2-methylmalate dehydratase small subunit: BFS01_12090.
Step 3: 2-Methylmaleate => D-erythro-3-Methylmalate. 2-Methylmaleate + H2O <=> D-erythro-3-Methylmalate (R03898, EC 4.2.1.35). Catalysed by 3-isopropylmalate/(R)-2-methylmalate dehydratase large subunit: BFS01_09090; 3-isopropylmalate/(R)-2-methylmalate dehydratase small subunit: BFS01_12090.
Step 4: D-erythro-3-Methylmalate => 2-Oxobutanoate. 2-Oxobutanoate + CO2 + NADH + H+ <=> D-erythro-3-Methylmalate + NAD+ (R00994, EC 1.1.1.85). Catalysed by 3-isopropylmalate dehydrogenase: BFS01_12055.

Further reactions
* L-Threonine => 2-Oxobutanoate. L-Threonine <=> 2-Oxobutanoate + Ammonia (R00996, EC 4.3.1.19). Catalysed by threonine dehydratase: BFS01_05100.
* L-Leucine <=> 4-Methyl-2-oxopentanoate. L-Leucine + 2-Oxoglutarate <=> 4-Methyl-2-oxopentanoate + L-Glutamate (R01090, EC 2.6.1.42). Catalysed by branched-chain amino acid aminotransferase: BFS01_13095.

The pathway described above: Valine, leucine and isoleucine biosynthesis - Brucella sp. 2002734562
KEGG pathway bru00290
Class: Metabolism > Amino acid metabolism

Modules complete in this genome
* Valine/isoleucine biosynthesis, pyruvate => valine / 2-oxobutanoate => isoleucine (M00019)
* Isoleucine biosynthesis, threonine => 2-oxobutanoate => isoleucine (M00570)
* Leucine biosynthesis, 2-oxoisovalerate => 2-oxoisocaproate (M00432)
